Trehalose biosynthesis in Saccharopolyspora erythraea NRRL 2338

Class: Glycan biosynthesis. Proteins placed by automatic annotation (unreviewed entries).

Member: trehalose-phosphatase (EC 3.1.3.12). Genes: SACE_2447 (A4FCH0), otsB2 (SACE_3700, A4FFZ9)
  alpha,alpha-trehalose 6-phosphate + H2O = alpha,alpha-trehalose + phosphate [RHEA:23420]
